Ubiquinone biosynthesis in Saccharophagus degradans 2-40

Genome GCF_000013665.1 (Gammaproteobacteria); 8 of 9 orthologous groups present.

- UbiC, Chorismate lyase (COG3161; EC 4.1.3.40): SDE_RS17220 (WP_011469760.1, 183 aa)
  chorismate = 4-hydroxybenzoate + pyruvate
- UbiA, 4-hydroxybenzoate polyprenyltransferase (COG0382; EC 2.5.1.39): SDE_RS20045 (WP_011470307.1, 299 aa)
  an all-trans-polyprenyl diphosphate + 4-hydroxybenzoate = a 4-hydroxy-3-(all-trans-polyprenyl)benzoate + diphosphate
- UbiD, 3-polyprenyl-4-hydroxybenzoate decarboxylase catalytic subunit (COG0043; EC 4.1.1.98): SDE_RS19105 (WP_011470127.1, 490 aa)
  a 4-hydroxy-3-(all-trans-polyprenyl)benzoate + H(+) = a 2-(all-trans-polyprenyl)phenol + CO2
- UbiX, 3-polyprenyl-4-hydroxybenzoate decarboxylase partner subunit (COG0163; EC 2.5.1.129): SDE_RS17575 (WP_011469831.1, 210 aa)
  dimethylallyl phosphate + FMNH2 = prenylated FMNH2 + phosphate
- UbiH, 2-polyprenyl-6-methoxyphenol hydroxylase (COG0654; EC 1.14.13.240): SDE_RS00735 (WP_011466630.1, 374 aa), SDE_RS12840 (WP_011468931.1, 575 aa), SDE_RS18225 (WP_011469955.1, 557 aa), SDE_RS18355 (WP_041326003.1, 425 aa), SDE_RS18360 (WP_011469982.1, 438 aa)
  a 2-(all-trans-polyprenyl)phenol + NADPH + O2 + H(+) = a 3-(all-trans-polyprenyl)benzene-1,2-diol + NADP(+) + H2O
- AarF, Probable protein kinase of UbiI (COG0661): SDE_RS14135 (WP_011469179.1, 534 aa), SDE_RS20320 (WP_011470356.1, 480 aa)
- UbiG, 2-polyprenyl-6-hydroxyphenol methylase (COG2227; EC 2.1.1.222): SDE_RS08390 (WP_226986482.1, 182 aa), SDE_RS09760 (WP_011468337.1, 262 aa), SDE_RS11270 (WP_011468628.1, 236 aa)
  a 3-(all-trans-polyprenyl)benzene-1,2-diol + S-adenosyl-L-methionine = a 2-methoxy-6-(all-trans-polyprenyl)phenol + S-adenosyl-L-homocysteine + H(+)
- COQ7, Demethoxyubiquinone hydroxylase (COG2941; EC 1.14.99.60): SDE_RS04025 (WP_011467241.1, 216 aa)
  a 5-methoxy-2-methyl-3-(all-trans-polyprenyl)benzene-1,4-diol + AH2 + O2 = a 3-demethylubiquinol + A + H2O
Not found in this genome: COQ4 (COG5031)
